Pathway: Vancomycin resistance - Nocardiopsis gilva
KEGG pathway ngv01502
Organism: Nocardiopsis gilva (Prokaryotes > Bacteria > Actinomycetota > Nocardiopsis)
Derived from the reference map by orthology, which does not show that the pathway is active here.
Class: Human Diseases > Drug resistance: antimicrobial

Genes
  CDO52_22330: D-alanine--D-alanine ligase A [K01921; EC 6.3.2.4]
  CDO52_14590: D-alanine--D-alanine ligase [K01921; EC 6.3.2.4]
  alr (CDO52_24980): alanine racemase [K01775; EC 5.1.1.1]
  CDO52_12060: UDP-N-acetylmuramoyl-tripeptide--D-alanyl-D-alanine ligase [K01929; EC 6.3.2.10]
  CDO52_12065: phospho-N-acetylmuramoyl-pentapeptide-transferase [K01000; EC 2.7.8.13]
  murG (CDO52_12080): undecaprenyldiphospho-muramoylpentapeptide beta-N-acetylglucosaminyltransferase [K02563; EC 2.4.1.227]
  CDO52_19360: hypothetical protein [K07260; EC 3.4.17.14]
  CDO52_16255: hypothetical protein [K18353]
